Organism: Amborella trichopoda
Source: MapMan bin assignment (PLAZA 5.0)

Genes assigned to this bin (2):
- ATR0147G007
- ATR0989G001

MapMan bin: Carbohydrate metabolism > nucleotide sugar biosynthesis > GDP-L-fucose biosynthesis > de novo biosynthesis > GDP-D-mannose 4,6-dehydratase (MUR1)
Identifier: 3.13.2.1.1
Parent bin: Carbohydrate metabolism > nucleotide sugar biosynthesis > GDP-L-fucose biosynthesis > de novo biosynthesis
